Heme O biosynthesis in Glaciibacter psychrotolerans

Class: Porphyrin-containing compound metabolism. Proteins placed by automatic annotation (unreviewed entries).

Sub-pathway: heme O from protoheme
Step 1 of 1: heme o synthase (EC 2.5.1.141). Genes: ctaB (HNR05_001152, A0A7Z0ECY3)
  heme b + (2E,6E)-farnesyl diphosphate + H2O = Fe(II)-heme o + diphosphate [RHEA:28070]
